A KEGG organism pathway
Organism: Spiroplasma monobiae (Prokaryotes > Bacteria > Mycoplasmatota > Spiroplasma)
Genes are placed on KEGG's reference pathway by orthology. The organism may not use every step.
Only part of this genome's gene assignments is listed here.

[Reaction sequence 1 (genes listed for only part of it)]
1) UMP <=> UDP. ATP + UMP <=> ADP + UDP (R00158, EC 2.7.4.22). Catalysed by uridylate kinase: pyrH (SMONO_v1c02210).
2) UDP <=> UTP. Reaction R00156.
3) UTP => CTP. ATP + UTP + Ammonia <=> ADP + Orthophosphate + CTP (R00571, EC 6.3.4.2). Catalysed by CTP synthase: pyrG (SMONO_v1c07810). Alternatively: ATP + UTP + L-Glutamine + H2O <=> ADP + Orthophosphate + CTP + L-Glutamate (R00573, EC 6.3.4.2). Catalysed by CTP synthase: pyrG.
4) CTP <=> CDP. Reaction R00570.

[Reaction sequence 2 (genes listed for only part of it)]
1) UDP => dUDP. dUDP + Thioredoxin disulfide + H2O <=> Thioredoxin + UDP (R02018, EC 1.17.4.1). Catalysed by ribonucleoside-diphosphate reductase alpha chain: nrdE (SMONO_v1c00980); ribonucleoside-diphosphate reductase beta chain: nrdF (SMONO_v1c00960).
2) dUDP <=> dUTP. Reaction R02331.
3) dUTP => dUMP. Reaction R02100.
4) dUMP => dTMP. dUMP + 5,10-Methylenetetrahydrofolate <=> Dihydrofolate + dTMP (R02101, EC 2.1.1.45). Catalysed by thymidylate synthase: thyA (SMONO_v1c05750).
5) dTMP => dTDP. ATP + dTMP <=> ADP + dTDP (R02094, EC 2.7.4.9). Catalysed by dTMP kinase: tmk (SMONO_v1c00090).
6) dTDP <=> dTTP. Reaction R02093.

[Further reactions]
Uracil => UMP. UMP + Diphosphate <=> Uracil + 5-Phospho-alpha-D-ribose 1-diphosphate (R00966, EC 2.4.2.9). Catalysed by uracil phosphoribosyltransferase: upp (SMONO_v1c00470).
Uridine => UMP. ATP + Uridine <=> ADP + UMP (R00964, EC 2.7.1.48). Catalysed by uridine kinase: udk (SMONO_v1c03770).
Uridine => UMP. UTP + Uridine <=> UDP + UMP (R00967). Catalysed by uridine kinase: udk.
Uridine => UMP. GTP + Uridine <=> GDP + UMP (R00968, EC 2.7.1.48). Catalysed by uridine kinase: udk.
Uridine => UMP. ITP + Uridine <=> IDP + UMP (R00970). Catalysed by uridine kinase: udk.
Uridine <=> Uracil. Uridine + Orthophosphate <=> Uracil + alpha-D-Ribose 1-phosphate (R01876, EC 2.4.2.2). Catalysed by pyrimidine-nucleoside phosphorylase: deoA (SMONO_v1c05720).
Uridine => UMP. dGTP + Uridine <=> dGDP + UMP (R01880). Catalysed by uridine kinase: udk.
Uridine => UMP. dTTP + Uridine <=> dTDP + UMP (R02097). Catalysed by uridine kinase: udk.
Uridine => UMP. dCTP + Uridine <=> dCDP + UMP (R02327). Catalysed by uridine kinase: udk.
Uridine => UMP. dUTP + Uridine <=> dUDP + UMP (R02332). Catalysed by uridine kinase: udk.
dUMP => dUDP. ATP + dUMP <=> ADP + dUDP (R02098, EC 2.7.4.9). Catalysed by dTMP kinase: tmk.
Deoxyuridine => dUMP. ATP + Deoxyuridine <=> ADP + dUMP (R02099, EC 2.7.1.21). Catalysed by thymidine kinase: tdk (SMONO_v1c07730).
Deoxyuridine <=> Uracil. Deoxyuridine + Orthophosphate <=> Uracil + 2-Deoxy-D-ribose 1-phosphate (R02484, EC 2.4.2.2). Catalysed by pyrimidine-nucleoside phosphorylase: deoA.
Thymidine => dTMP. ATP + Thymidine <=> ADP + dTMP (R01567, EC 2.7.1.21). Catalysed by thymidine kinase: tdk.
Thymidine <=> Thymine + 2-Deoxy-D-ribose 1-phosphate. Thymidine + Orthophosphate <=> Thymine + 2-Deoxy-D-ribose 1-phosphate (R01570, EC 2.4.2.2). Catalysed by pyrimidine-nucleoside phosphorylase: deoA.
Cytosine <=> Cytidine. Cytidine + Orthophosphate <=> Cytosine + alpha-D-Ribose 1-phosphate (R02296, EC 2.4.2.2). Catalysed by pyrimidine-nucleoside phosphorylase: deoA.
Cytidine => CMP. ATP + Cytidine <=> ADP + CMP (R00513, EC 2.7.1.48). Catalysed by uridine kinase: udk.
Cytidine => CMP. UTP + Cytidine <=> UDP + CMP (R00516). Catalysed by uridine kinase: udk.
CMP <=> CDP. ATP + CMP <=> ADP + CDP (R00512, EC 2.7.4.25). Catalysed by CMP/dCMP kinase: cmk (SMONO_v1c02420).
CDP => dCDP. dCDP + Thioredoxin disulfide + H2O <=> Thioredoxin + CDP (R02024, EC 1.17.4.1). Catalysed by ribonucleoside-diphosphate reductase alpha chain: nrdE; ribonucleoside-diphosphate reductase beta chain: nrdF.
dCMP => dUMP. dCMP + H2O <=> dUMP + Ammonia (R01663, EC 3.5.4.12). Catalysed by dCMP deaminase: comEB (SMONO_v1c05820).
dCMP <=> dCDP. ATP + dCMP <=> ADP + dCDP (R01665, EC 2.7.4.25). Catalysed by CMP/dCMP kinase: cmk.
Deoxycytidine => Deoxyuridine. Deoxycytidine + H2O <=> Deoxyuridine + Ammonia (R02485, EC 3.5.4.5). Catalysed by cytidine deaminase: cdd (SMONO_v1c05550).
Cytidine => CMP. GTP + Cytidine <=> GDP + CMP (R00517, EC 2.7.1.48). Catalysed by uridine kinase: udk.
Cytidine => CMP. dATP + Cytidine <=> dADP + CMP (R01548). Catalysed by uridine kinase: udk.
Cytidine => Uridine. Cytidine + H2O <=> Uridine + Ammonia (R01878, EC 3.5.4.5). Catalysed by cytidine deaminase: cdd.
Cytidine => CMP. dGTP + Cytidine <=> dGDP + CMP (R02091). Catalysed by uridine kinase: udk.
Cytidine => CMP. dCTP + Cytidine <=> dCDP + CMP (R02371). Catalysed by uridine kinase: udk.
Cytidine => CMP. dUTP + Cytidine <=> dUDP + CMP (R02372). Catalysed by uridine kinase: udk.

Name of this pathway: Pyrimidine metabolism - Spiroplasma monobiae
KEGG pathway smoo00240
Class: Metabolism > Nucleotide metabolism
